Pathway: Mycolic acid biosynthesis - Simplicispira suum
KEGG pathway simp00074
Organism: Simplicispira suum (Prokaryotes > Bacteria > Betaproteobacteria > Simplicispira)
Projected from a reference pathway through KEGG orthologs, so not all of it need apply to this organism.
Class: Metabolism > Lipid metabolism

Reactions
* Malonyl-CoA + Acyl-carrier protein => Malonyl-[acyl-carrier protein]. Malonyl-CoA + Acyl-carrier protein <=> CoA + Malonyl-[acyl-carrier protein] (R01626, EC 2.3.1.39). Catalysed by [acyl-carrier-protein] S-malonyltransferase: fabD (C6571_02995).
* Apo-[acyl-carrier protein] => Acyl-carrier protein. CoA + Apo-[acyl-carrier protein] <=> Adenosine 3',5'-bisphosphate + Acyl-carrier protein (R01625, EC 2.7.8.7). Catalysed by holo-[acyl-carrier protein] synthase: C6571_02915.

Other genes on the map
* C6571_02985: acyl carrier protein [K02078]
